Organism: Glycomyces terrestris. Proteins placed by automatic annotation (unreviewed entries).

Sub-pathway: dUMP from dCTP
Step 1 of 1: dCTP deaminase (dUMP-forming) (EC 3.5.4.30). Genes: dcd (EIW28_12945, A0A426UYF3)
  dCTP + 2 H2O = dUMP + NH4(+) + diphosphate [RHEA:19205]

Sub-pathway: dUMP from dCTP (dUTP route)
Step 2 of 2: dUTP diphosphatase (EC 3.6.1.23). Genes: dut (EIW28_07060, A0A426V0F5)
  dUTP + H2O = dUMP + diphosphate + H(+) [RHEA:10248]

Pathway: dUMP biosynthesis (pyrimidine metabolism) in Glycomyces terrestris.
